Haemophilus seminalis SZY H68
=============================

Carbohydrate-active enzymes of this genome, by CAZy family (locus or protein name [GenBank protein]).
Taxonomy ID: 2582921
Lineage: cellular organisms; Bacteria; Pseudomonadati; Pseudomonadota; Gammaproteobacteria; Pasteurellales; Pasteurellaceae; Haemophilus
Glycoside Hydrolases (GH) in 11 proteins; GlycosylTransferases (GT) in 34 proteins; Carbohydrate Esterases (CE) in 2 proteins; Carbohydrate-Binding Modules (CBM) in 4 proteins

GH3 (1): L3077_09095 (NagZ) [UJZ89927.1]
GH23 (3): L3077_03180 (MltC) [UJZ90494.1]; L3077_00095 (MltF) [UJZ89954.1]; L3077_04845 [UJZ89131.1]
GH32 (1): L3077_05585 [UJZ89267.1]
GH77 (1): L3077_06125 (MalQ) [UJZ89370.1]
GH102 (1): L3077_00190 (MltA) [UJZ89965.1]
GH103 (1): L3077_07220 [UJZ89580.1]
GHnc (1): L3077_00585 (MltG) [UJZ90031.1]
GT2 (7): L3077_03395 [UJZ90537.1]; L3077_03450 [UJZ90548.1]; L3077_01655 [UJZ90223.1]; L3077_07230 (LsgE) [UJZ89582.1]; L3077_02525 [UJZ90372.1]; L3077_07225 (LsgF) [UJZ89581.1]; L3077_03405 [UJZ90539.1]
GT4 (1): L3077_07240 (LsgC) [UJZ89584.1]
GT5 (1): L3077_06145 (GlgA) [UJZ89374.1]
GT9 (4): L3077_01080 [UJZ90117.1]; L3077_01240 (RfaC) [UJZ90148.1]; L3077_01250 (WaaF) [UJZ90150.1]; L3077_02655 [UJZ90397.1]
GT19 (1): L3077_03650 (LpxB) [UJZ90585.1]
GT25 (4): L3077_03210 [UJZ90500.1]; L3077_00650 (fragment) [UJZ90792.1]; L3077_07235 (LsgD) [UJZ89583.1]; L3077_03200 [UJZ90498.1]
GT28 (1): L3077_08250 (MurG) [UJZ89767.1]
GT30 (1): L3077_01650 (WaaA) [UJZ90222.1]
GT35 (1): L3077_06150 [UJZ89375.1]
GT41 (1): L3077_07560 [UJZ89641.1]
GT51 (4): L3077_04835 (MtgA) [UJZ89129.1]; L3077_07010 [UJZ89539.1]; L3077_05430 (MrcB) [UJZ89239.1]; L3077_00515 [UJZ90017.1]
GT52 (1): L3077_07245 (LsgB) [UJZ89585.1]
GT111 (2): L3077_03390 [UJZ90536.1]; L3077_03205 [UJZ90499.1]
GT119 (2): L3077_08255 (FtsW) [UJZ89768.1]; L3077_04940 (RodA) [UJZ89149.1]
GT121 (1): L3077_00960 [UJZ90094.1]
GT125 (1): L3077_03410 [UJZ90540.1]
GTnc (1): L3077_06800 [UJZ89499.1]
CE9 (1): L3077_04500 (NagA) [UJZ90743.1]
CE11 (1): L3077_08220 (LpxC) [UJZ89761.1]
CBM48+GH13 (2): L3077_06135 (GlgX) [UJZ89372.1]; L3077_06130 (GlgB) [UJZ89371.1]
CBM50 (1): L3077_02315 (NlpD) [UJZ90336.1]
CBM50+CBM50 (1): L3077_08530 [UJZ89820.1]